Organism: Micromonospora pattaloongensis. Proteins placed by automatic annotation (unreviewed entries).

Member: glycine hydroxymethyltransferase (EC 2.1.2.1). Genes: glyA (SAMN05444365_102676, A0A1H3KX99), glyA (SAMN05444365_10362, A0A1H3LSG6)
  (6R)-5,10-methylene-5,6,7,8-tetrahydrofolate + glycine + H2O = (6S)-5,6,7,8-tetrahydrofolate + L-serine [RHEA:15481]
Member: methylenetetrahydrofolate reductase (NADH) (EC 1.5.1.54); methylenetetrahydrofolate reductase [NAD(P)H] (EC 1.5.1.20). Genes: SAMN05444365_105158 (A0A1H3Q1C9)
  (6S)-5-methyl-5,6,7,8-tetrahydrofolate + NAD(+) = (6R)-5,10-methylene-5,6,7,8-tetrahydrofolate + NADH + H(+) [RHEA:19821]
Member: methenyltetrahydrofolate cyclohydrolase (EC 3.5.4.9); methylenetetrahydrofolate dehydrogenase (NADP(+)) (EC 1.5.1.5). Genes: folD (SAMN05444365_103327, A0A1H3MDY7)
  (6R)-5,10-methenyltetrahydrofolate + H2O = (6R)-10-formyltetrahydrofolate + H(+) [RHEA:23700]
  (6R)-5,10-methylene-5,6,7,8-tetrahydrofolate + NADP(+) = (6R)-5,10-methenyltetrahydrofolate + NADPH [RHEA:22812]

Pathway: tetrahydrofolate interconversion (one-carbon metabolism) in Micromonospora pattaloongensis.
